Metabolic network rhea_AQUAE of Aquifex aeolicus (strain VF5): one group of reactions.

- L-seryl-tRNA(Sec) selenium transferase: L-seryl-tRNA(Sec) + selenophosphate <=> L-Selenocysteinyl-tRNA(Sec) + phosphate [generic compartment 1]. Genes: aq_1031

Group: Transferases: transferring selenium-containing groups (EC 2.9)
